Carbohydrate metabolism > nucleotide sugar biosynthesis > UDP-D-xylose biosynthesis > UDP-D-glucuronic acid decarboxylase
Acer truncatum, MapMan bin assignment (PLAZA 5.0)

Identifier: 3.13.5.1
Parent bin: Carbohydrate metabolism > nucleotide sugar biosynthesis > UDP-D-xylose biosynthesis

Genes assigned to this bin (5):
- Atru.chr12.495
- Atru.chr3.3841
- Atru.chr4.2876
- Atru.chr5.1148
- Atru.chr8.2489
